Organism: Oryza sativa Indica Group. Proteins placed by automatic annotation (unreviewed entries).

Other members. Genes: OsI_12110 (A2XI50), OsI_15600 (A2XSL1), OsI_23119 (B8B2W7), OsI_28074 (B8BBE7)

Pathway: fatty acid metabolism (lipid metabolism) in Oryza sativa Indica Group.
